Butanoate metabolism in Hydrogenibacillus schlegelii

Class: Lipid metabolism. Proteins placed by automatic annotation (unreviewed entries).

Other members. Genes: SA87_08145 (A0A132MH05)
